Coenzyme F0 biosynthesis in Saccharothrix espanaensis DSM 44229

Class: Cofactor biosynthesis. Proteins placed by automatic annotation (unreviewed entries).

Member: 5-amino-6-(D-ribitylamino)uracil--L-tyrosine 4-hydroxyphenyl transferase (EC 2.5.1.147); 7,8-didemethyl-8-hydroxy-5-deazariboflavin synthase (EC 4.3.1.32). Genes: fbiC (BN6_77580, K0KEM1)
  5-amino-6-(D-ribitylamino)uracil + L-tyrosine + S-adenosyl-L-methionine = 5-amino-5-(4-hydroxybenzyl)-6-(D-ribitylimino)-5,6-dihydrouracil + 2-iminoacetate + 5'-deoxyadenosine + L-methionine + H(+) [RHEA:55200]
  5-amino-5-(4-hydroxybenzyl)-6-(D-ribitylimino)-5,6-dihydrouracil + S-adenosyl-L-methionine = 7,8-didemethyl-8-hydroxy-5-deazariboflavin + 5'-deoxyadenosine + L-methionine + NH4(+) + H(+) [RHEA:55204]
